Bacterial cellulose biosynthesis in Kosakonia oryziphila

Class: Glycan metabolism. Proteins placed by automatic annotation (unreviewed entries).

Member: cellulose synthase (UDP-forming) (EC 2.4.1.12). Genes: GA0061070_100223 (A0A1C3ZIN2), GA0061070_100233 (A0A1C3ZJH7)
  [(1->4)-beta-D-glucosyl](n) + UDP-alpha-D-glucose = [(1->4)-beta-D-glucosyl](n+1) + UDP + H(+) [RHEA:19929]
Other members. Genes: GA0061070_100220 (A0A1C3ZIC3), GA0061070_100222 (A0A1C3ZID0), GA0061070_100231 (A0A1C3ZJB9), GA0061070_100232 (A0A1C3ZJF0)
